A KEGG organism pathway
Organism: Bacillus vallismortis (Prokaryotes > Bacteria > Bacilli > Bacillus)
Derived from the reference map by orthology, which does not show that the pathway is active here.

## Reaction sequence 1 (genes listed for only part of it)
(1) Triacylglycerol => 1,2-Diacyl-sn-glycerol. Triacylglycerol + H2O <=> 1,2-Diacyl-sn-glycerol + Fatty acid (R02250, EC 3.1.1.3). Catalysed by triacylglycerol lipase: B9C48_01530.
(2) 1,2-Diacyl-sn-glycerol => 1-Acylglycerol. 1,2-Diacyl-sn-glycerol + H2O <=> 1-Acylglycerol + Fatty acid (R02687, EC 3.1.1.3). Catalysed by triacylglycerol lipase: B9C48_01530.
(3) 1-Acylglycerol => Glycerol. Reaction R01351. No gene is listed for this step.

## Further reactions
* 1-Acyl-sn-glycerol 3-phosphate => Phosphatidate. Phosphatidate + CoA <=> 1-Acyl-sn-glycerol 3-phosphate + Acyl-CoA (R02241, EC 2.3.1.51). Catalysed by 1-acyl-sn-glycerol-3-phosphate acyltransferase: B9C48_04875, B9C48_10150.
* Glycerol => sn-Glycerol 3-phosphate. ATP + Glycerol <=> ADP + sn-Glycerol 3-phosphate (R00847, EC 2.7.1.30). Catalysed by glycerol kinase: B9C48_04760.
* Acyl phosphate + sn-Glycerol 3-phosphate => 1-Acyl-sn-glycerol 3-phosphate. Acyl phosphate + sn-Glycerol 3-phosphate <=> 1-Acyl-sn-glycerol 3-phosphate + Orthophosphate (R12241, EC 2.3.1.275). Catalysed by acyl phosphate:glycerol-3-phosphate acyltransferase: B9C48_09140.
* 1,2-Diacyl-sn-glycerol => Phosphatidate. ATP + 1,2-Diacyl-sn-glycerol <=> ADP + Phosphatidate (R02240, EC 2.7.1.107). Catalysed by diacylglycerol kinase (ATP): B9C48_03540.
* 1,2-Diacyl-sn-glycerol => 3-D-Glucosyl-1,2-diacylglycerol. UDP-glucose + 1,2-Diacyl-sn-glycerol <=> UDP + 3-D-Glucosyl-1,2-diacylglycerol (R02689, EC 2.4.1.315). Catalysed by processive 1,2-diacylglycerol beta-glucosyltransferase: B9C48_10205.
* 3-D-Glucosyl-1,2-diacylglycerol => Diglucosyldiacylglycerol. 3-D-Glucosyl-1,2-diacylglycerol + UDP-glucose <=> Diglucosyldiacylglycerol + UDP (R04377, EC 2.4.1.315). Catalysed by processive 1,2-diacylglycerol beta-glucosyltransferase: B9C48_10205.
* Diglucosyldiacylglycerol => Glycerophosphoglycoglycerolipid. Phosphatidylglycerol + Diglucosyldiacylglycerol <=> 1,2-Diacyl-sn-glycerol + Glycerophosphoglycoglycerolipid (R05081, EC 2.7.8.20). Catalysed by lipoteichoic acid synthase: B9C48_03700, B9C48_03895, B9C48_15580.
* Digalactosyl-diacylglycerol => 1,2-Diacyl-3-beta-D-galactosyl-sn-glycerol. Digalactosyl-diacylglycerol + H2O <=> 1,2-Diacyl-3-beta-D-galactosyl-sn-glycerol + D-Galactose (R04470, EC 3.2.1.22). Catalysed by alpha-galactosidase: B9C48_13935.
* alpha-Kojibiosyldiacylglycerol => Glycerophosphoglycoglycerolipid. Phosphatidylglycerol + alpha-Kojibiosyldiacylglycerol <=> 1,2-Diacyl-sn-glycerol + Glycerophosphoglycoglycerolipid (R10849, EC 2.7.8.20). Catalysed by lipoteichoic acid synthase: B9C48_03700, B9C48_03895, B9C48_15580.
* Glycerol <=> Glycerone. Glycerol + NAD+ <=> Glycerone + NADH + H+ (R01034, EC 1.1.1.6). Catalysed by glycerol dehydrogenase: B9C48_02960.
* D-Glyceraldehyde <=> D-Glycerate. D-Glyceraldehyde + NAD+ + H2O <=> D-Glycerate + NADH + H+ (R01752, EC 1.2.1.3). Catalysed by aldehyde dehydrogenase (NAD+): B9C48_09715, B9C48_13610, B9C48_18845.
* D-Glycerate => 2-Phospho-D-glycerate. D-Glycerate + ATP <=> 2-Phospho-D-glycerate + ADP (R08572, EC 2.7.1.165). Catalysed by glycerate 2-kinase: B9C48_00095.
* Glycerol <=> D-Glyceraldehyde. Glycerol + NADP+ <=> D-Glyceraldehyde + NADPH + H+ (R01041, EC 1.1.1.2). Catalysed by alcohol dehydrogenase (NADP+): B9C48_02850.
* Acyl-[acyl-carrier protein] => Acyl phosphate. Acyl-[acyl-carrier protein] + Orthophosphate <=> Acyl phosphate + Acyl-carrier protein (R12240, EC 2.3.1.274). Catalysed by phosphate acyltransferase: B9C48_08030.

The pathway described above: Glycerolipid metabolism - Bacillus vallismortis
KEGG pathway bvm00561
Class: Metabolism > Lipid metabolism
